Organism: Zea mays
Source: MapMan bin assignment (PLAZA 5.0)

Genes assigned to this bin (2):
- LOC100273981 (uncharacterized LOC100273981)
- LOC541963 (chromatin complex subunit A101)

MapMan bin: Chromatin organisation > DNA methylation > RNA-independent DNA methylation > chromatin remodeling factor (DDM1)
Identifier: 12.5.2.1
Parent bin: Chromatin organisation > DNA methylation > RNA-independent DNA methylation
